Organism: Megasphaera elsdenii DSM 20460, genome GCF_003010495.1 (Negativicutes); 38 of 67 orthologous groups of one pathway present.

- DusA, tRNA-dihydrouridine synthase (COG0042; EC 1.3.1.91): C6362_RS02015 (WP_014015104.1, 328 aa)
- MiaA, tRNA A37 N6-isopentenylltransferase MiaA (COG0324; EC 2.5.1.75): C6362_RS11685 (WP_014016464.1, 312 aa)
- MiaB, tRNA A37 methylthiotransferase MiaB (COG0621; EC 2.8.4.3): C6362_RS00290 (WP_014016408.1, 434 aa), C6362_RS06300 (WP_014015891.1, 444 aa)
- TsaB, tRNA A37 threonylcarbamoyladenosine modification protein TsaB (COG1214): C6362_RS01285 (WP_014016218.1, 236 aa)
- TsaC, tRNA A37 threonylcarbamoyladenosine synthetase subunit TsaC/SUA5/YrdC (COG0009; EC 2.7.7.87): C6362_RS08215 (WP_014017128.1, 350 aa)
- TsaD, tRNA A37 threonylcarbamoyltransferase TsaD (COG0533; EC 2.3.1.234): C6362_RS01275 (WP_014016220.1, 336 aa), C6362_RS06695 (WP_014015964.1, 317 aa)
- TsaE, tRNA A37 threonylcarbamoyladenosine biosynthesis protein TsaE (COG0802): C6362_RS01290 (WP_014016217.1, 156 aa)
- TcdA, tRNA A37 threonylcarbamoyladenosine dehydratase (COG1179): C6362_RS08170 (WP_014017138.1, 236 aa), C6362_RS08185 (WP_014017134.1, 265 aa)
- Bud32, tRNA A37 threonylcarbamoyltransferase component Bud32 (COG3642): C6362_RS00265 (WP_232501458.1, 252 aa)
- Trm11, tRNA G10 N-methylase Trm11 (COG1041; EC 2.1.1.214): C6362_RS06520 (WP_014015929.1, 244 aa)
- TrmB, tRNA G46 N7-methylase TrmB (COG0220; EC 2.1.1.33): C6362_RS02495 (WP_014015191.1, 234 aa)
- TrmD, tRNA G37 N-methylase TrmD (COG0336; EC 2.1.1.228): C6362_RS06895 (WP_014016001.1, 245 aa)
- MnmA, tRNA U34 2-thiouridine synthase MnmA/TrmU, contains the PP-loop ATPase domain (COG0482; EC 2.8.1.13): C6362_RS09365 (WP_014016905.1, 359 aa)
- MnmE, tRNA U34 5-carboxymethylaminomethyl modifying GTPase MnmE/TrmE (COG0486): C6362_RS04040 (WP_014015475.1, 458 aa)
- MnmG, tRNA U34 5-carboxymethylaminomethyl modifying enzyme MnmG/GidA (COG0445): C6362_RS04045 (WP_014015476.1, 629 aa)
- PcnB, tRNA nucleotidyltransferase/poly(A) polymerase (COG0617; EC 2.7.7.72): C6362_RS06575 (WP_014015939.1, 476 aa)
- QueA, S-adenosylmethionine:tRNA-ribosyltransferase-isomerase (queuine synthetase) (COG0809; EC 2.4.99.17): C6362_RS07930 (WP_014016201.1, 339 aa)
- QueC, 7-cyano-7-deazaguanine synthase (queuosine biosynthesis) (COG0603; EC 6.3.4.20): C6362_RS04650 (WP_014015591.1, 227 aa)
- QueD, 6-pyruvoyl-tetrahydropterin synthase (COG0720; EC 4.1.2.50): C6362_RS07445 (WP_014016108.1, 109 aa)
- QueE, 7-carboxy-7-deazaguanine synthase NrdG/QueE (COG0602; EC:4.3.99.3): C6362_RS07450 (WP_014016109.1, 210 aa), C6362_RS08180 (WP_014017136.1, 168 aa), C6362_RS09500 (WP_014016882.1, 179 aa)
- QueFC, NADPH-dependent 7-cyano-7-deazaguanine reductase QueF, C-terminal domain (COG0780; EC 1.7.1.13): C6362_RS07370 (WP_014016093.1, 164 aa)
- QueG, Epoxyqueuosine reductase QueG (queuosine biosynthesis) (COG1600; EC 1.17.99.6): C6362_RS00610 (WP_014016344.1, 317 aa)
- SpoU, tRNA G18 (ribose-2'-O)-methylase SpoU (COG0566; EC 2.1.1.34): C6362_RS00685 (WP_014016330.1, 248 aa), C6362_RS12135 (WP_014015908.1, 269 aa)
- TadA, tRNA(Arg) A34 adenosine deaminase TadA (COG0590; EC 3.5.4.33): C6362_RS09285 (WP_014016921.1, 151 aa)
- RluF, tRNA(Tyr)-35 pseudouridylate synthase RluF (COG1187): C6362_RS06360 (WP_014015898.1, 239 aa), C6362_RS06665 (WP_014015958.1, 239 aa)
- Tgt, Queuine/archaeosine tRNA-ribosyltransferase (COG0343; EC 2.4.2.29): C6362_RS07935 (WP_014016202.1, 368 aa)
- TilS, tRNA(Ile)-lysidine synthase TilS/MesJ or tRNA-C32 2-thiocytidine synthase TtcA (COG0037; EC 6.3.4.19;EC 2.8.1.-): C6362_RS02040 (WP_014015109.1, 331 aa)
- TmcAL, tRNA(Met) C34-N4-acetylcytidine synthase TmcAL (COG1323; EC 6.3.4.-): C6362_RS08925 (WP_014016988.1, 403 aa)
- Trm4, tRNA-C34 or C48 C5-methylase Trm4/Trm9 (COG0144; EC:2.1.1.229;EC 2.1.1.-): C6362_RS10430 (WP_014016705.1, 446 aa)
- TrmA, tRNA/tmRNA/rRNA uracil-C5-methylase, TrmA/RlmC/RlmD family (COG2265; EC 2.1.1.35;EC 2.1.1.189;EC 2.1.1.190): C6362_RS09065 (WP_014016960.1, 461 aa)
- TrmFO, Folate-dependent tRNA-U54 methylase TrmFO/GidA (COG1206; EC 2.1.1.74): C6362_RS11635 (WP_014016474.1, 441 aa)
- TapT, tRNA-U47 aminocarboxypropyltransferase TapT (COG1187; EC:2.5.1.25): C6362_RS06360 (WP_014015898.1, 239 aa), C6362_RS06665 (WP_014015958.1, 239 aa)
- TrmK, tRNA-A22 N1-methylase (COG2384; EC 2.1.1.217): C6362_RS08680 (WP_014017034.1, 229 aa)
- TrmL, tRNA(Leu) C34 or U34 (ribose-2'-O)-methylase TrmL, contains SPOUT domain (COG0219; EC 2.1.1.207): C6362_RS00115 (WP_014016444.1, 161 aa)
- TrmN6, tRNA1(Val) A37 N6-methylase TrmN6 (COG4123; EC 2.1.1.223): C6362_RS00985 (WP_071821841.1, 133 aa), C6362_RS03390 (WP_014015357.1, 244 aa)
- TrmR, tRNA 5-hydroxyU34 O-methylase TrmR/YrrM (COG4122; EC 2.1.1.-): C6362_RS09305 (WP_014016917.1, 197 aa)
- TruA, tRNA-U38,U39,U40 pseudouridine synthase TruA (COG0101; EC 5.4.99.12): C6362_RS01950 (WP_027894732.1, 260 aa)
- TruB, tRNA-U55 pseudouridine synthase TruB (COG0130; EC 5.4.99.25): C6362_RS00540 (WP_014016357.1, 293 aa)
Not found in this genome: MiaE (COG4445), Pcc1 (COG2892), MnmC (COG4121), CCA1 (COG1746), Cgi121 (COG1617), Gcd14 (COG2519), Pus10 (COG1258), SEN2 (COG1676), SelU (COG2603), Tan1 (COG1818), Thg1 (COG4021), TiaS (COG1571), TmcA (COG1444), Trl1 (COG5324), Trm5 (COG2520), Trm7 (COG0293), TrmJ (COG0565), Dcm (COG0270), CmoB (COG0500), CmoM (COG2227), TrmO (COG1720), TrmY (COG1901), Trm1 (COG1867), Trm10 (COG2419), Trm14 (COG0116), TruD (COG0585), Tyw1 (COG0731), Tyw3 (COG1590),  (COG2117)

Pathway or system: tRNA modification.
